MapMan bin: Chromatin organisation > nucleosome remodeling > SWI/SNF chromatin remodeling complexes > BAF-type modules > component AN3/GIF
Species: Oryza alta
Database: MapMan bin assignment (PLAZA 5.0)
Identifier: 12.4.1.2.1
Parent bin: Chromatin organisation > nucleosome remodeling > SWI/SNF chromatin remodeling complexes > BAF-type modules

Genes assigned to this bin (2):
- GWHGAZTO026548
- GWHGAZTO076434
